Type I diabetes mellitus - Neogale vison (American mink)
KEGG pathway nvs04940
Organism: Neogale vison (American mink) (Eukaryotes > Animals > Mammals > Carnivora)
Genes are placed on KEGG's reference pathway by orthology. The organism may not use every step.
Class: Human Diseases > Endocrine and metabolic disease

Type I diabetes mellitus is a disease that results from autoimmune destruction of the insulin-producing beta-cells. Certain beta-cell proteins act as autoantigens after being processed by antigen-presenting cell (APC), such as macrophages and dendritic cells, and presented in a complex with MHC-II molecules on the surface of the APC. Then immunogenic signals from APC activate CD4+ T cells, predominantly of the Th1 subset. Antigen-activated Th1 cells produce IL-2 and IFNgamma. They activate macrophages and cytotoxic CD8+ T cells, and these effector cells may kill islet beta-cells by one or both of two types of mechanisms: (1) direct interactions of antigen-specific cytotoxic T cells with a beta-cell autoantigen-MHC-I complex on the beta-cell, and (2) non-specific inflammatory mediators, such as free radicals/oxidants and cytokines (IL-1, TNFalpha, TNFbeta, IFNgamma). Type I diabetes is a polygenic disease. One of the principle determining genetic factors in diabetes incidence is the inheritance of mutant MHC-II alleles. Another plausible candidate gene is the insulin gene.

Interactions and regulation (reference wiring, genes placed by orthology):
  CD80/CD86 activates CD28.
  122904655 [MHC2] group (122904655 [MHC2], 122904716 [MHC2], 122911007 [MHC2], 122911034 [MHC2], 122911086 [MHC2], 122911149 [MHC2], 122911160 [MHC2], 122911197 [MHC2], 122911212 [MHC2], 122911237 [MHC2], 122911244 [MHC2], 122911252 [MHC2], 122911259 [MHC2]) activates 122894561 [TRAV].
  122907014 [MHC1] group (122907014 [MHC1], 122911831 [MHC1], 122911837 [MHC1], 122911846 [MHC1], 122911852 [MHC1], 122911871 [MHC1], 122911891 [MHC1], 122915401 [MHC1]) activates 122894561 [TRAV].
  FASLG activates FAS.

Genes:
  CPE (122889555): carboxypeptidase E [K01294; EC 3.4.17.10]
  IL2 (122890130): interleukin-2 [K05429]
  122890336: LOW QUALITY PROTEIN: 60 kDa heat shock protein, mitochondrial-like [K04077; EC 5.6.1.7]
  IFNG (122891375): interferon gamma [K04687]
  GAD2 (122891635): glutamate decarboxylase 2 [K01580; EC 4.1.1.15]
  122893137: granzyme B-like [K01353; EC 3.4.21.79]
  122894512: LOW QUALITY PROTEIN: mast cell protease 1A-like [K01353; EC 3.4.21.79]
  122894561: T cell receptor alpha chain V region [K10784]
  PRF1 (122898912): perforin-1 [K07818]
  122899546: LOW QUALITY PROTEIN: 60 kDa heat shock protein, mitochondrial-like [K04077; EC 5.6.1.7]
  TNF (122899945): tumor necrosis factor isoform X1 [K03156]
  LTA (122899956): lymphotoxin-alpha [K05468]
  FAS (122900656): tumor necrosis factor receptor superfamily member 6 [K04390]
  CD28 (122901713): T-cell-specific surface glycoprotein CD28 [K06470]
  IL12B (122901988): interleukin-12 subunit beta [K05425]
  HSPD1 (122902154): 60 kDa heat shock protein, mitochondrial [K04077; EC 5.6.1.7]
  PTPRN (122902338): receptor-type tyrosine-protein phosphatase-like N isoform X1 [K07817; EC 3.1.3.48]
  GAD1 (122902581): glutamate decarboxylase 1 [K01580; EC 4.1.1.15]
  122903565: glutamate decarboxylase 1-like [K01580; EC 4.1.1.15]
  122904655: MHC class II antigen [K06752]
  122904716: MHC class II antigen [K06752]
  ICA1 (122904856): islet cell autoantigen 1 isoform X1 [K19863]
  PTPRN2 (122905483): receptor-type tyrosine-protein phosphatase N2 [K07817; EC 3.1.3.48]
  122907014: MHC class I antigen [K06751]
  CD80 (122908533): T-lymphocyte activation antigen CD80 [K05412]
  CD86 (122908886): T-lymphocyte activation antigen CD86 isoform X1 [K05413]
  IL12A (122910459): interleukin-12 subunit alpha [K05406]
  122911007: MHC class II antigen [K06752]
  122911034: MHC class II antigen [K06752]
  122911086: MHC class II antigen [K06752]
  122911149: MHC class II antigen [K06752]
  122911160: MHC class II antigen [K06752]
  122911197: MHC class II antigen [K06752]
  122911212: MHC class II antigen [K06752]
  122911237: MHC class II antigen [K06752]
  122911244: MHC class II antigen [K06752]
  122911252: MHC class II antigen [K06752]
  122911259: MHC class II antigen [K06752]
  122911831: MHC class I antigen [K06751]
  122911837: MHC class I antigen [K06751]
  122911846: MHC class I antigen [K06751]
  122911852: MHC class I antigen [K06751]
  122911871: MHC class I antigen [K06751]
  122911891: MHC class I antigen [K06751]
  INS (122914590): insulin [K04526]
  122915401: MHC class I antigen [K06751]
  IL1B (122915760): interleukin-1 beta [K04519]
  IL1A (122915761): interleukin-1 alpha [K04383]
  FASLG (122918121): tumor necrosis factor ligand superfamily member 6 [K04389]

Compounds on the reference map, across all species:
Hydrogen peroxide; Nitric oxide; Superoxide

Diseases:
  Type 1 diabetes mellitus (H00408)

Related pathways:
  Apoptosis; T cell receptor signaling pathway
